MapMan bin: Cytoskeleton organisation > microfilament network > actin polymerisation > fimbrin actin-crosslinking factor
Species: Cardamine hirsuta
Database: MapMan bin assignment (PLAZA 5.0)
Identifier: 20.2.2.4
Parent bin: Cytoskeleton organisation > microfilament network > actin polymerisation

Genes assigned to this bin (6):
CARHR102730 CARHR268740 CARHR216980 CARHR234310 CARHR183620 CARHR102710
